Urea degradation in Faucicola osloensis

Class: Nitrogen metabolism. Proteins placed by automatic annotation (unreviewed entries).

Sub-pathway: CO(2) and NH(3) from urea (urease route)
Step 1 of 1: urease (EC 3.5.1.5). Genes: ureA (NCTC10465_02042, A0A0X8K6X9), ureC1 (NCTC10465_02041, A0A378QBK5)
  urea + 2 H2O + H(+) = hydrogencarbonate + 2 NH4(+) [RHEA:20557]
